Clusters of the STRING functional association network
Organism: Papaver somniferum

Lysosome Vesicle Biogenesis, and AP-3 adaptor complex: C5167_037935, C5167_037517, C5167_038576, C5167_017034, C5167_018790, C5167_018516, C5167_019508, C5167_019928, C5167_020818, C5167_013903, C5167_013630, C5167_005379, C5167_006183, C5167_006677, C5167_022350, C5167_023174, C5167_023438, C5167_023848, C5167_024123, C5167_024593, C5167_010467, C5167_010100, C5167_034683, C5167_034881, C5167_034332, C5167_035289, C5167_050237, C5167_050752, C5167_050847, C5167_002995, C5167_003385, C5167_003275, C5167_042241, C5167_042322, C5167_044219, C5167_045999, C5167_046822, C5167_046228, C5167_046697
AP-type membrane coat adaptor complex, and RecQ mediated genome instability protein: C5167_037935, C5167_037517, C5167_038576, C5167_018790, C5167_018516, C5167_019508, C5167_019928, C5167_020818, C5167_013630, C5167_005379, C5167_006183, C5167_023174, C5167_023438, C5167_023848, C5167_024123, C5167_024593, C5167_010467, C5167_010100, C5167_034683, C5167_034332, C5167_035289, C5167_050237, C5167_050752, C5167_002995, C5167_003385, C5167_042241, C5167_042322, C5167_045999, C5167_046822, C5167_046228, C5167_046697
AP-type membrane coat adaptor complex: C5167_037935, C5167_037517, C5167_038576, C5167_018790, C5167_018516, C5167_020818, C5167_013630, C5167_005379, C5167_006183, C5167_023174, C5167_023438, C5167_023848, C5167_024123, C5167_024593, C5167_010467, C5167_010100, C5167_035289, C5167_050752, C5167_002995, C5167_003385, C5167_042241, C5167_042322, C5167_045999, C5167_046228, C5167_046697
AP-type membrane coat adaptor complex: C5167_037935, C5167_037517, C5167_038576, C5167_018790, C5167_013630, C5167_005379, C5167_006183, C5167_023174, C5167_023438, C5167_023848, C5167_024593, C5167_010467, C5167_010100, C5167_035289, C5167_050752, C5167_002995, C5167_003385, C5167_042241, C5167_042322, C5167_046697
AP-3 adaptor complex, and AP-1 adaptor complex: C5167_037935, C5167_037517, C5167_038576, C5167_013630, C5167_005379, C5167_006183, C5167_023174, C5167_023848, C5167_024593, C5167_010467, C5167_010100, C5167_002995, C5167_042322, C5167_046697
AP-3 adaptor complex: C5167_037517, C5167_005379, C5167_023174, C5167_010100, C5167_002995, C5167_046697
RecQ family helicase-topoisomerase III complex, and TP53-binding protein 1-like: C5167_017034, C5167_013903, C5167_006677, C5167_022350, C5167_034881, C5167_050847, C5167_003275, C5167_044219
ADP-ribosylation factor GTPase-activating protein AGD14-like, and Synaptobrevin: C5167_018804, C5167_019591, C5167_012716, C5167_023731, C5167_050709
Mixed, incl. E3 ubiquitin ligase UBR4-like, and Selenoprotein, Rdx-type: C5167_013056, C5167_015290, C5167_033656, C5167_033447, C5167_034282, C5167_050201, C5167_000121
Phosphatidylethanolamine-binding, conserved site, and LYRM7, LYR domain: C5167_040405, C5167_020978, C5167_025265, C5167_009409, C5167_031654
Mixed, incl. Retromer complex, and Glycoside hydrolase, family 16, active site: C5167_037420, C5167_037891, C5167_036922, C5167_036620, C5167_037894, C5167_038058, C5167_038495, C5167_017619, C5167_020384, C5167_014481, C5167_014693, C5167_015157, C5167_006404, C5167_006838, C5167_022189, C5167_022203, C5167_023870, C5167_024874, C5167_009922, C5167_010595, C5167_010428, C5167_010422, C5167_011518, C5167_031838, C5167_031839, C5167_032406, C5167_033962, C5167_032609, C5167_035164, C5167_034582, C5167_050513, C5167_002525, C5167_003790, C5167_043046, C5167_043309, C5167_045368, C5167_047447
Mixed, incl. Retromer complex, and Beta-glucanase: C5167_037420, C5167_037891, C5167_036922, C5167_037894, C5167_038058, C5167_020384, C5167_014693, C5167_015157, C5167_006838, C5167_022189, C5167_022203, C5167_023870, C5167_024874, C5167_009922, C5167_010595, C5167_010428, C5167_010422, C5167_031838, C5167_031839, C5167_033962, C5167_032609, C5167_034582, C5167_050513, C5167_002525, C5167_043046, C5167_043309, C5167_047447
Retromer complex, and Beta-glucanase: C5167_037420, C5167_037891, C5167_036922, C5167_037894, C5167_020384, C5167_015157, C5167_006838, C5167_022189, C5167_022203, C5167_023870, C5167_009922, C5167_010428, C5167_010422, C5167_031838, C5167_031839, C5167_033962, C5167_034582, C5167_050513, C5167_002525, C5167_043046, C5167_047447
Retromer complex, and Beta-glucanase: C5167_037891, C5167_036922, C5167_037894, C5167_020384, C5167_015157, C5167_022203, C5167_010428, C5167_010422, C5167_031838, C5167_031839, C5167_033962, C5167_034582, C5167_050513, C5167_002525, C5167_043046, C5167_047447
Retromer complex, and Photosynthesis system II assembly factor YCF48: C5167_037891, C5167_036922, C5167_037894, C5167_015157, C5167_010428, C5167_010422, C5167_033962, C5167_034582, C5167_050513, C5167_002525, C5167_047447
Vacuolar protein sorting-associated protein 35, and Photosynthesis system II assembly factor YCF48: C5167_037894, C5167_015157, C5167_010428, C5167_034582, C5167_002525
WNT ligand biogenesis and trafficking, and Photosynthesis system II assembly factor YCF48: C5167_037891, C5167_010422, C5167_033962, C5167_050513, C5167_047447
BLOC complex: C5167_038058, C5167_014693, C5167_024874, C5167_032609, C5167_043309
Mixed, incl. Memory, and VPS13, middle RBG modules: C5167_036620, C5167_017619, C5167_006404, C5167_032406, C5167_003790
SH3 domain, and RED-like protein N-terminal region: C5167_036453, C5167_037685, C5167_038795, C5167_014679, C5167_013282, C5167_014578, C5167_011175, C5167_032607, C5167_034321, C5167_049390, C5167_047572
BAR domain, and Dynamin, GTPase region, conserved site: C5167_038795, C5167_014679, C5167_014578, C5167_011175, C5167_034321, C5167_047572
Clathrin light chain: C5167_039426, C5167_019352, C5167_009117, C5167_003519, C5167_043241, C5167_047158
Mixed, incl. GTPase effector domain, and At4g28100-like: C5167_037328, C5167_037315, C5167_037329, C5167_037316, C5167_038148, C5167_039329, C5167_040510, C5167_016953, C5167_023489, C5167_009191, C5167_032971, C5167_042315, C5167_044063
Mixed, incl. Ribosomal protein Rsm22-like, and Mitochondrial ribosomal subunit S27: C5167_036520, C5167_024216, C5167_008785, C5167_034066, C5167_034825, C5167_049893, C5167_043564
At4g28100-like, and Dynamin central region: C5167_037315, C5167_039329, C5167_040510, C5167_023489, C5167_009191
Inositol polyphosphate-related phosphatase, and Coenzyme A transport: C5167_036706, C5167_017630, C5167_018129, C5167_020731, C5167_021358, C5167_013017, C5167_014117, C5167_014774, C5167_005762, C5167_005228, C5167_022763, C5167_024609, C5167_024757, C5167_008502, C5167_008216, C5167_011405, C5167_031650, C5167_032416, C5167_034543, C5167_034971, C5167_000251, C5167_000260, C5167_001571, C5167_002894, C5167_003299, C5167_044464, C5167_046225
Inositol polyphosphate-related phosphatase, and Coenzyme A transport: C5167_017630, C5167_018129, C5167_020731, C5167_021358, C5167_013017, C5167_014117, C5167_005228, C5167_024609, C5167_008502, C5167_008216, C5167_011405, C5167_031650, C5167_034543, C5167_001571, C5167_003299, C5167_044464, C5167_046225
Mixed, incl. Coenzyme A transport, and Inositol-polyphosphate 5-phosphatase activity: C5167_018129, C5167_021358, C5167_013017, C5167_005228, C5167_024609, C5167_008502, C5167_031650, C5167_001571, C5167_003299, C5167_046225
Mixed, incl. ADP-ribosylation factor family, and Inositol-polyphosphate 5-phosphatase activity: C5167_013017, C5167_005228, C5167_024609, C5167_001571, C5167_003299
Coenzyme A transport, and Inositol-polyphosphate 5-phosphatase activity: C5167_018129, C5167_021358, C5167_008502, C5167_031650, C5167_046225
Inositol polyphosphate-related phosphatase: C5167_017630, C5167_020731, C5167_008216, C5167_011405, C5167_034543
Inositol-polyphosphate 5-phosphatase activity: C5167_036706, C5167_014774, C5167_005762, C5167_022763, C5167_024757, C5167_032416, C5167_034971, C5167_000251, C5167_000260, C5167_002894
Response to mycotoxin, and Inositol-polyphosphate 5-phosphatase activity: C5167_036706, C5167_005762, C5167_022763, C5167_032416, C5167_034971
Mixed, incl. Ceramide transport, and Protein NDR1-like: C5167_037212, C5167_038835, C5167_038836, C5167_018119, C5167_017394, C5167_019312, C5167_020233, C5167_013471, C5167_024223, C5167_032064, C5167_032295, C5167_049968, C5167_002272, C5167_002777, C5167_042804
Mixed, incl. Protein NDR1-like, and ARF-like small GTPases: C5167_037212, C5167_017394, C5167_019312, C5167_020233, C5167_013471, C5167_024223, C5167_032064, C5167_032295, C5167_049968, C5167_002777
Protein NDR1-like, and ARF-like small GTPases: C5167_017394, C5167_024223, C5167_032295, C5167_049968, C5167_002777
Mixed, incl. Domain of unknown function DUF569, and Villin headpiece: C5167_004794, C5167_015485, C5167_006040, C5167_009187, C5167_011149, C5167_034410, C5167_048476, C5167_049754, C5167_042545, C5167_044128
Domain of unknown function DUF569, and Zinc-binding domain present in Lin-11, Isl-1, Mec-3.: C5167_004794, C5167_006040, C5167_048476, C5167_042545, C5167_044128
Villin headpiece, and Sec7/BIG1-like, C-terminal domain: C5167_015485, C5167_009187, C5167_011149, C5167_034410, C5167_049754
Mixed, incl. Mitochondrial ADP transmembrane transport, and Peptidase C1A: C5167_037633, C5167_038069, C5167_040568, C5167_039908, C5167_016907, C5167_039979, C5167_017095, C5167_018149, C5167_020280, C5167_020627, C5167_013262, C5167_013782, C5167_012533, C5167_014063, C5167_013464, C5167_013586, C5167_015112, C5167_015605, C5167_005257, C5167_005482, C5167_006118, C5167_021750, C5167_006370, C5167_007197, C5167_006150, C5167_024512, C5167_023539, C5167_024549, C5167_010185, C5167_010621, C5167_011271, C5167_032144, C5167_033062, C5167_033314, C5167_033899, C5167_033139, C5167_033713, C5167_049854, C5167_049736, C5167_050434, C5167_049807, C5167_000399, C5167_000398, C5167_001226, C5167_001616, C5167_002371, C5167_001275, C5167_002488, C5167_003624, C5167_043294, C5167_045235, C5167_045290, C5167_044926, C5167_045877, C5167_047289, C5167_046961, C5167_047272
